XMP biosynthesis via de novo pathway in Gimesia chilikensis

Class: Purine metabolism. Proteins placed by automatic annotation (unreviewed entries).

Sub-pathway: XMP from IMP
Step 1 of 1: IMP dehydrogenase (EC 1.1.1.205). Genes: guaB (HG66A1_63430, A0A517PYP1)
  IMP + NAD(+) + H2O = XMP + NADH + H(+) [RHEA:11708]
